FAM162A
Organism: Homo sapiens
Evidence: text mining, prediction, high-throughput screens or automatic expansion of pathway diagrams; not curated as such by hand
Identifier: Q96A26
Protein name: Protein FAM162A

Text-mined or predicted regulation:
Transcription factors without a cited paper, each regulates transcription of FAM162A: CTCF [ENCODE-proximal, PAZAR, DoRothEA confidence D]; E2F1, EPAS1, FOS, FOXA1, FOXP1, GATA3, HNF4A, SOX2, TP53 [PAZAR, DoRothEA confidence D]; EP300 [ENCODE-distal]